Organism: Mesorhizobium tamadayense. Proteins placed by automatic annotation (unreviewed entries).

Sub-pathway: 1-deoxy-D-xylulose 5-phosphate from D-glyceraldehyde 3-phosphate and pyruvate
Step 1 of 1: 1-deoxy-D-xylulose-5-phosphate synthase (EC 2.2.1.7). Genes: dxs (EH240_06100, A0A3P3G599)
  D-glyceraldehyde 3-phosphate + pyruvate + H(+) = 1-deoxy-D-xylulose 5-phosphate + CO2 [RHEA:12605]

Pathway: 1-deoxy-D-xylulose 5-phosphate biosynthesis (metabolic intermediate biosynthesis) in Mesorhizobium tamadayense.
